Methylamine degradation in Donghicola tyrosinivorans

Class: One-carbon metabolism. Proteins placed by automatic annotation (unreviewed entries).

Other members. Genes: CLV74_12439 (A0A2T0WCL9)
